Multi-process regulation > TOR (Target Of Rapamycin) signalling > TOR kinase substrates > TOR-dependent regulatory protein (TAP46) of protein phosphatase complex
Chenopodium quinoa, MapMan bin assignment (MapMan store resource 546)

Identifier: 27.10.2.3
Parent bin: Multi-process regulation > TOR (Target Of Rapamycin) signalling > TOR kinase substrates

Genes assigned to this bin (2):
- aur62006083-ra
- aur62019411-ra
